Tyrosine metabolism - Salpingoeca rosetta
KEGG pathway sre00350
Organism: Salpingoeca rosetta (Eukaryotes > Protists > other Opisthokonta > Choanoflagellates)
Derived from the reference map by orthology, which does not show that the pathway is active here.
Class: Metabolism > Amino acid metabolism

Tyrosine degradation, tyrosine => homogentisate (module M00044, complete in this genome)
1) L-Tyrosine <=> 3-(4-Hydroxyphenyl)pyruvate. L-Tyrosine + 2-Oxoglutarate <=> 3-(4-Hydroxyphenyl)pyruvate + L-Glutamate (R00734, EC 2.6.1.1, 2.6.1.5, 2.6.1.9). Catalysed by tyrosine aminotransferase: PTSG_02435; histidinol-phosphate aminotransferase: PTSG_04348; aspartate aminotransferase, cytoplasmic: PTSG_09570; aspartate aminotransferase, mitochondrial: PTSG_07009.
2) 3-(4-Hydroxyphenyl)pyruvate => Homogentisate. 3-(4-Hydroxyphenyl)pyruvate + Oxygen <=> Homogentisate + CO2 (R02521, EC 1.13.11.27). Catalysed by 4-hydroxyphenylpyruvate dioxygenase: PTSG_09644.
3) Homogentisate => 4-Maleylacetoacetate. Homogentisate + Oxygen <=> 4-Maleylacetoacetate (R02519, EC 1.13.11.5). Catalysed by homogentisate 1,2-dioxygenase: PTSG_06203.
4) 4-Maleylacetoacetate <=> 4-Fumarylacetoacetate (R03181, EC 5.2.1.2). Catalysed by maleylacetoacetate isomerase: PTSG_07114.
5) 4-Fumarylacetoacetate => Acetoacetate + Fumarate. Acetoacetate + Fumarate <=> 4-Fumarylacetoacetate + H2O (R01364, EC 3.7.1.2). Catalysed by fumarylacetoacetase: PTSG_01168.

Further reactions
- 3-Fumarylpyruvate => Pyruvate + Fumarate. 3-Fumarylpyruvate + H2O <=> Fumarate + Pyruvate (R01085, EC 3.7.1.5). Catalysed by acylpyruvate hydrolase: PTSG_03746.
- 3-(4-Hydroxyphenyl)pyruvate <=> 2-Hydroxy-3-(4-hydroxyphenyl)propenoate (R03342, EC 5.3.2.1). Catalysed by phenylpyruvate tautomerase: PTSG_12443.
- 3,4-Dihydroxyphenylethyleneglycol <=> 3,4-Dihydroxymandelaldehyde. 3,4-Dihydroxyphenylethyleneglycol + NAD+ <=> 3,4-Dihydroxymandelaldehyde + NADH + H+ (R04880, EC 1.1.1.1). Catalysed by S-(hydroxymethyl)glutathione dehydrogenase / alcohol dehydrogenase: PTSG_06707.

Modules complete in this genome
- Tyrosine degradation, tyrosine => homogentisate (M00044)
